Organism: Brassica oleracea
Source: MapMan bin assignment (PLAZA 5.0)

Genes assigned to this bin (3):
- BolC9t53484H
- BolC2t11855H
- BolC7t44585H

MapMan bin: Protein biosynthesis > ribosome biogenesis > rRNA biosynthesis > post-transcriptional rRNA modification > methylation > C/D small nucleolar ribonucleoprotein (snoRNP) rRNA methylation complex > snoRNP scaffold component Nop58
Identifier: 17.1.1.2.1.5.3
Parent bin: Protein biosynthesis > ribosome biogenesis > rRNA biosynthesis > post-transcriptional rRNA modification > methylation > C/D small nucleolar ribonucleoprotein (snoRNP) rRNA methylation complex
